Gut microbiome atlas model msp_1799: alpha-Linolenic acid metabolism
Organism: unclassified Veillonella (metagenomic species pangenome msp_1799)
6 reactions.
The model file names no subsystems; reactions are grouped by the subsystem or pathway that their identifiers have in BiGG, VMH, KEGG or MetaCyc, so a group may be only a fragment of its pathway.

- H2O + trans-2-Enoyl-OPC8-CoA -> 3-Hydroxy-OPC8-CoA in the cytosol. rxn07679 (EC 4.2.1.17, 4.2.1.74), no gene assigned.
- NADH + H+ + 3-Oxo-OPC8-CoA -> NAD + 3-Hydroxy-OPC8-CoA in the cytosol. rxn07680 (EC 1.1.1.35, 1.1.1.211), no gene assigned.
- H2O + trans-2-Enoyl-OPC6-CoA -> 3-Hydroxy-OPC6-CoA in the cytosol. rxn07683 (EC 4.2.1.17, 4.2.1.74), no gene assigned.
- NADH + H+ + 3-Oxo-OPC6-CoA -> NAD + 3-Hydroxy-OPC6-CoA in the cytosol. rxn07684 (EC 1.1.1.35, 1.1.1.211), no gene assigned.
- H2O + trans-2-Enoyl-OPC4-CoA -> 3-Hydroxy-OPC4-CoA in the cytosol. rxn07687 (EC 4.2.1.17, 4.2.1.74), no gene assigned.
- NADH + H+ + 3-Oxo-OPC4-CoA -> NAD + 3-Hydroxy-OPC4-CoA in the cytosol. rxn07688 (EC 1.1.1.35, 1.1.1.211), no gene assigned.